AGORA2 Lachnospiraceae nov ERR1022353: Lysine metabolism
Organism: Lachnospiraceae nov ERR1022353
7 reactions and 9 genes.
Reactions are grouped by the subsystem they have in other AGORA2 strains.

reaction | equation | compartment | EC | gene rule | PMID
DAPDA: N-acetyl-L,L-diaminopimelate deacetylase | H2O + N6-Acetyl-LL-2,6-diaminoheptanedioate ⇌ LL-2,6-Diaminoheptanedioate + Acetate | cytoplasm | 3.5.1.47 | ERR1022353.contigs.RAST.CDS.2278 or ERR1022353.contigs.RAST.CDS.3206 | -
26DAPLLAT: L,L-diaminopimelate aminotransferase | LL-2,6-Diaminoheptanedioate + 2-Oxoglutarate ⇌ L-glutamate + H2O + H+ + 2,3,4,5-Tetrahydrodipicolinate | cytoplasm | 2.6.1.83 | ERR1022353.contigs.RAST.CDS.3145 | -
DAPE: diaminopimelate epimerase | LL-2,6-Diaminoheptanedioate ⇌ meso-2,6-Diaminoheptanedioate | cytoplasm | 5.1.1.7 | ERR1022353.contigs.RAST.CDS.3141 or ERR1022353.contigs.RAST.CDS.3144 | -
DAPDC: diaminopimelate decarboxylase | meso-2,6-Diaminoheptanedioate + H+ → CO2 + L-lysine | cytoplasm | 4.1.1.20 | ERR1022353.contigs.RAST.CDS.3490 or ERR1022353.contigs.RAST.CDS.1704 | -
LYSAM: Lysine 2,3-aminomutase (EC 5.4.3.2) | L-lysine ⇌ (3S)-3,6-Diaminohexanoate | cytoplasm | 5.4.3.2 | ERR1022353.contigs.RAST.CDS.1189 | -
LYSDC: lysine decarboxylase | H+ + L-lysine → 1,5-Diaminopentane + CO2 | cytoplasm | 4.1.1.18 | ERR1022353.contigs.RAST.CDS.529 | -
L2A6ODs: L-2-Amino-6-oxopimelate conversion to 2,3,4,5-Tetrahydrodipicolinate (spontaneous) | L-2-Amino-6-oxopimelate → H2O + H+ + 2,3,4,5-Tetrahydrodipicolinate | cytoplasm | - | - | -

Genes: ERR1022353.contigs.RAST.CDS.3145, ERR1022353.contigs.RAST.CDS.2278, ERR1022353.contigs.RAST.CDS.3206, ERR1022353.contigs.RAST.CDS.3490, ERR1022353.contigs.RAST.CDS.1704, ERR1022353.contigs.RAST.CDS.3141, ERR1022353.contigs.RAST.CDS.3144, ERR1022353.contigs.RAST.CDS.1189, ERR1022353.contigs.RAST.CDS.529